Root gravitropism

Organism: Chara braunii
Source: Plant Reactome R-CBA-9928372; GO: gravitropism (GO:0009630)

Inferred computationally, by protein orthology, from the curated rice pathway; names of forms and residue numbers follow that pathway's proteins.

Part of: Gravitropism under normal or artificial gravity environments
Sub-pathways:
- Starch biosynthesis
- Root angle formation: elongation and curvature response

Genes (sub-pathways included) (29): CBR_g11106, CBR_g11124, CBR_g17032, CBR_g20360, CBR_g21791, CBR_g22242, CBR_g23365, CBR_g29363, CBR_g3299, CBR_g36223, CBR_g37593, CBR_g44453, CBR_g49466, CBR_g50265, CBR_g50380, CBR_g50668, CBR_g50672, CBR_g50673, CBR_g50674, CBR_g50677, CBR_g50679, CBR_g50684, CBR_g51672, CBR_g53508, CBR_g54339, CBR_g60253, CBR_g79225, CBR_g84048, CBR_g950
Oryza sativa Japonica Group genes: RBOHE, RBOHF